D-alanine biosynthesis in Nocardioides eburneiflavus

Class: Amino-acid biosynthesis. Proteins placed by automatic annotation (unreviewed entries).

Sub-pathway: D-alanine from L-alanine
Step 1 of 1: alanine racemase (EC 5.1.1.1). Genes: alr (EXE59_10795, A0A4Z1CKA5)
  L-alanine = D-alanine [RHEA:20249]
